Pathway: Homologous recombination - Candidatus Methylopumilus universalis
KEGG pathway muv03440
Organism: Candidatus Methylopumilus universalis (Prokaryotes > Bacteria > Betaproteobacteria > Methylopumilus)
Derived from the reference map by orthology, which does not show that the pathway is active here.
Only part of this genome's gene assignments is listed here.
Class: Genetic Information Processing > Replication and repair

Genes:
  pnp (FIT94_00270): polyribonucleotide nucleotidyltransferase [K00962; EC 2.7.7.8]
  ruvC (FIT94_05885): crossover junction endodeoxyribonuclease RuvC [K01159; EC 3.1.21.10]
  dnaB (FIT94_03330): replicative DNA helicase [K02314; EC 5.6.2.3]
  FIT94_05775: DNA primase [K02316; EC 2.7.7.101]
  polA (FIT94_01215): DNA polymerase I [K02335; EC 2.7.7.7]
  dnaE (FIT94_04320): DNA polymerase III subunit alpha [K02337; EC 2.7.7.7]
  holA (FIT94_01695): DNA polymerase III subunit delta [K02340; EC 2.7.7.7]
  dnaQ (FIT94_03705): DNA polymerase III subunit epsilon [K02342; EC 2.7.7.7]
  priB (FIT94_03315): primosomal replication protein N [K02686]
  ruvB (FIT94_05875): holliday junction DNA helicase RuvB [K03551; EC 5.6.2.4]
  recA (FIT94_05165): recombination protein RecA [K03553]
  recO (FIT94_04480): DNA repair protein RecO (recombination protein O) [K03584]
  recN (FIT94_04755): DNA repair protein RecN (Recombination protein N) [K03631]
  recG (FIT94_00175): ATP-dependent DNA helicase RecG [K03655; EC 5.6.2.4]
  FIT94_01240: DNA helicase II [K03657; EC 5.6.2.4]
  recJ (FIT94_02225): single-stranded-DNA-specific exonuclease [K07462; EC 3.1.-.-]
